Organism: Hyalangium minutum. Proteins placed by automatic annotation (unreviewed entries).

Sub-pathway: agmatine from L-arginine
Step 1 of 1: arginine decarboxylase (EC 4.1.1.19). Genes: speA (DB31_1808, A0A085WAS7)
  L-arginine + H(+) = agmatine + CO2 [RHEA:17641]

Pathway: agmatine biosynthesis (amine and polyamine biosynthesis) in Hyalangium minutum.
